# Glyoxylate and dicarboxylate metabolism - Halothermothrix orenii
KEGG pathway hor00630
Organism: Halothermothrix orenii (Prokaryotes > Bacteria > Clostridia > Halothermothrix)
The steps and any description are KEGG's general ones. This genome's genes are matched to them by orthology.
Class: Metabolism > Carbohydrate metabolism

[Reactions]
  Glycine => L-Serine. 5,10-Methylenetetrahydrofolate + Glycine + H2O <=> Tetrahydrofolate + L-Serine (R00945, EC 2.1.2.1). Catalysed by glycine hydroxymethyltransferase: Hore_16130.
  Hydroxypyruvate => D-Glycerate. D-Glycerate + NAD+ <=> Hydroxypyruvate + NADH + H+ (R01388, EC 1.1.1.26). Catalysed by glyoxylate reductase: Hore_21840.
  Glycine => Ammonia. Glycine + Tetrahydrofolate + NAD+ <=> 5,10-Methylenetetrahydrofolate + Ammonia + CO2 + NADH + H+ (R01221, EC 1.4.1.27). Catalysed by glycine cleavage system P protein (glycine dehydrogenase) subunit 1: Hore_23420; glycine cleavage system P protein (glycine dehydrogenase) subunit 2: Hore_23410; dihydrolipoyl dehydrogenase: Hore_21030; glycine cleavage system T protein (aminomethyltransferase): Hore_23440; glycine cleavage system H protein: Hore_23430.
  Citrate <=> cis-Aconitate. Citrate <=> cis-Aconitate + H2O (R01325, EC 4.2.1.3). Catalysed by aconitate hydratase: Hore_21050.
  cis-Aconitate <=> Isocitrate. Isocitrate <=> cis-Aconitate + H2O (R01900, EC 4.2.1.3). Catalysed by aconitate hydratase: Hore_21050.
  L-Glutamate => L-threo-3-Methylaspartate. L-threo-3-Methylaspartate <=> L-Glutamate (R00262, EC 5.4.99.1). Catalysed by methylaspartate mutase sigma subunit: Hore_15460; methylaspartate mutase epsilon subunit: Hore_15440.
  L-threo-3-Methylaspartate => Mesaconate. L-threo-3-Methylaspartate <=> Mesaconate + Ammonia (R03696, EC 4.3.1.2). Catalysed by methylaspartate ammonia-lyase: Hore_15430.
  Glycolate <=> Glyoxylate. Glycolate + NAD+ <=> Glyoxylate + NADH + H+ (R00717, EC 1.1.1.26). Catalysed by glyoxylate reductase: Hore_21840.
  L-Glutamate => L-Glutamine. ATP + L-Glutamate + Ammonia <=> ADP + Orthophosphate + L-Glutamine (R00253, EC 6.3.1.2). Catalysed by glutamine synthetase: Hore_21290.
  D-Glycerate => 2-Phospho-D-glycerate. D-Glycerate + ATP <=> 2-Phospho-D-glycerate + ADP (R08572, EC 2.7.1.165). Catalysed by glycerate 2-kinase: Hore_22950.
  N-Formylderivatives => Formate. L-Formylkynurenine + H2O <=> Formate + L-Kynurenine (R01959, EC 3.5.1.9). Catalysed by arylformamidase: Hore_16260.

[Modules complete in this genome]
  Glycine cleavage system (M00621)
